# Exopolysaccharide biosynthesis - Xanthomonas translucens pv. undulosa
KEGG pathway xtn00543
Organism: Xanthomonas translucens pv. undulosa (Prokaryotes > Bacteria > other Gammaproteobacteria > Xanthomonas)
Projected from a reference pathway through KEGG orthologs, so not all of it need apply to this organism.
Class: Metabolism > Glycan biosynthesis and metabolism

Extracellular polysaccharides or exopolysaccharides (EPS) are diverse macromolecules synthesized by microorganisms and secreted into the surrounding environment. Major parts of biofilms for bacterial communities are formed by exopolysaccharides, such as colonic acid, alginate, Psl polysaccharide, poly-N-acetyl-glucosamine and vibrio polysaccharide. Other examples of EPSs include amylovoran and stewartan in plant-pathogenic bacteria, as well as industrially used xanthan.

Genes:
* FD63_08015: glycosyl transferase family 1 [K13657; EC 2.4.1.252]
* FD63_08030: glycosyl transferase family 1 [K13659; EC 2.4.1.264]
* FD63_08010: polysaccharide biosynthesis protein GumF [K13663; EC 2.3.1.-]
* FD63_08000: polysaccharide biosynthesis protein GumD [K13656; EC 2.7.8.31]
* FD63_08040: polysaccharide biosynthesis protein GumM [K13660; EC 2.4.1.-]
* FD63_08020: GDP-mannose:glycolipid 4-beta-D-mannosyltransferase [K13658; EC 2.4.1.251]
* FD63_08035: polysaccharide biosynthesis protein GumL [K13665]
